One subsystem of EMBL GEMs Desulfovibrio longus DSM 6739, a genome-scale metabolic model of Desulfovibrio longus DSM 6739: 11 reactions and 9 genes.
The model file names no subsystems; reactions are grouped by the subsystem or pathway that their identifiers have in BiGG, VMH, KEGG or MetaCyc, so a group may be only a fragment of its pathway.

reaction | equation | compartment | EC | gene rule | PMID
Beta-D-Glucose-6-phosphate NADP+ 1-oxoreductase | Nicotinamide adenine dinucleotide phosphate + Beta D glucose 6 phosphate → 6-phospho-D-glucono-1,5-lactone + H+ + Nicotinamide adenine dinucleotide phosphate - reduced | cytosol | 1.1.1.49 | WP_022663369.1 | -
Glucose 6-phosphate dehydrogenase | D-Glucose 6-phosphate + Nicotinamide adenine dinucleotide phosphate ⇌ 6-phospho-D-glucono-1,5-lactone + H+ + Nicotinamide adenine dinucleotide phosphate - reduced | cytosol | 1.1.1.49 | WP_022663369.1 | -
6-phosphogluconolactonase | 6-phospho-D-glucono-1,5-lactone + H2O → 6-Phospho-D-gluconate + H+ | cytosol | 3.1.1.31 | WP_022663370.1 | -
Phosphogluconate dehydrogenase | 6-Phospho-D-gluconate + Nicotinamide adenine dinucleotide phosphate → CO2 + Nicotinamide adenine dinucleotide phosphate - reduced + D-Ribulose 5-phosphate | cytosol | 1.1.1.44 | WP_022663368.1 | -
Ribulose 5-phosphate 3-epimerase | D-Ribulose 5-phosphate ⇌ D-Xylulose 5-phosphate | cytosol | 5.1.3.1 | WP_022660853.1 | -
Transketolase | Alpha-D-Ribose 5-phosphate + D-Xylulose 5-phosphate ⇌ Glyceraldehyde 3-phosphate + Sedoheptulose 7-phosphate | cytosol | 2.2.1.1 | WP_022662585.1 or WP_022663141.1 | -
Transaldolase | Glyceraldehyde 3-phosphate + Sedoheptulose 7-phosphate ⇌ D-Erythrose 4-phosphate + D-Fructose 6-phosphate | cytosol | 2.2.1.2 | WP_022662883.1 | -
Transketolase | D-Erythrose 4-phosphate + D-Xylulose 5-phosphate ⇌ D-Fructose 6-phosphate + Glyceraldehyde 3-phosphate | cytosol | 2.2.1.1 | WP_022662585.1 or WP_022663141.1 | -
Phosphofructokinase (s7p) | ATP + Sedoheptulose 7-phosphate → ADP + H+ + Sedoheptulose 1,7-bisphosphate | cytosol | 2.7.1.11 | - | -
Sedoheptulose-bisphosphatase | H2O + Sedoheptulose 1,7-bisphosphate → Phosphate + Sedoheptulose 7-phosphate | cytosol | 3.1.3.37 | WP_051142055.1 | -
Ribose-5-phosphate isomerase | Alpha-D-Ribose 5-phosphate ⇌ D-Ribulose 5-phosphate | cytosol | 5.3.1.6 | WP_022663140.1 | -

Genes: WP_022663369.1, WP_022663368.1, WP_022663370.1, WP_022660853.1, WP_022663140.1, WP_051142055.1, WP_022662883.1, WP_022662585.1, WP_022663141.1

Subsystem: Pentose phosphate pathway